7-cyano-7-deazaguanine biosynthesis in Paenibacillus pinisoli

Class: Purine metabolism. Proteins placed by automatic annotation (unreviewed entries).

Member: 6-carboxytetrahydropterin synthase (EC 4.1.2.50). Genes: queD (D3P09_18995, A0A3A6PPP6)
  7,8-dihydroneopterin 3'-triphosphate + H2O = 6-carboxy-5,6,7,8-tetrahydropterin + triphosphate + acetaldehyde + 2 H(+) [RHEA:27966]
Member: 7-carboxy-7-deazaguanine synthase (EC 4.3.99.3). Genes: queE (D3P09_19000, A0A3A6PCN4)
  6-carboxy-5,6,7,8-tetrahydropterin + H(+) = 7-carboxy-7-carbaguanine + NH4(+) [RHEA:27974]
Member: 7-cyano-7-deazaguanine synthase (EC 6.3.4.20). Genes: queC (D3P09_18990, A0A3A6PEJ1)
  7-carboxy-7-carbaguanine + NH4(+) + 2 ATP = 7-cyano-7-carbaguanine + 2 AMP + 2 diphosphate + 2 H(+) [RHEA:27982]
